EMBL GEMs Streptomyces glauciniger CGMCC 4 1858: Murein Biosynthesis
Organism: Streptomyces glauciniger CGMCC 4 1858
11 reactions and 7 genes.
The model file names no subsystems; reactions are grouped by the subsystem or pathway that their identifiers have in BiGG, VMH, KEGG or MetaCyc, so a group may be only a fragment of its pathway.

1. Murein D,D-carboxypeptidase (murein5p3p) (periplasm) (MDDCP5pp), EC 3.4.16.4
   H2O + Two linked disacharide pentapeptide and tripeptide murein units (uncrosslinked, middle of chain) → D-Alanine + Two linked disacharide tetrapeptide and tripeptide murein units (uncrosslinked, middle of chain)  (periplasm)
   Genes: WP_089222405.1 or WP_089222544.1 or WP_089224779.1 or WP_089228411.1

2. Murein polymerizing transglycosylase (MPTG)
   2 Undecaprenyl-diphospho-N-acetylmuramoyl-(N-acetylglucosamine)-L-ala-D-glu-meso-2,6-diaminopimeloyl-D-ala-D-ala [cytosol] → 2 H+ [cytosol] + 2 Undecaprenyl diphosphate [cytosol] + Two linked disacharide pentapeptide murein units (uncrosslinked, middle of chain) [periplasm]
   Genes: WP_089221909.1 or WP_089225288.1

3. Murein crosslinking transpeptidase 1A:(A2pm->D-ala) (periplasm) (MCTP1App)
   Two linked disacharide pentapeptide murein units (uncrosslinked, middle of chain) → D-Alanine + Two disacharide linked murein units, pentapeptide crosslinked tetrapeptide (A2pm->D-ala) (middle of chain)  (periplasm)
   Genes: WP_089226922.1

4. Murein D,D-carboxypeptidase (murein5px4p) (periplasm) (MDDCP1pp), EC 3.4.16.4
   H2O + Two disacharide linked murein units, pentapeptide crosslinked tetrapeptide (A2pm->D-ala) (middle of chain) → D-Alanine + Two disacharide linked murein units, tetrapeptide corsslinked tetrapeptide (A2pm->D-ala) (middle of chain)  (periplasm)
   Genes: WP_089222405.1 or WP_089222544.1 or WP_089224779.1 or WP_089228411.1

5. Murein crosslinking transpeptidase 1B:(A2pm->A2pm) (periplasm) (MCTP1Bpp)
   Two linked disacharide pentapeptide murein units (uncrosslinked, middle of chain) → D-Alanyl-D-alanine + Two disacharide linked murein units, pentapeptide corsslinked tripeptide (A2pm->A2pm) (middle of chain)  (periplasm)
   Genes: WP_089226922.1

6. Murein L,D-carboxypeptidase (murein5px3p) (periplasm) (MLDCP3App), EC 3.4.17.13
   H2O + Two disacharide linked murein units, pentapeptide corsslinked tripeptide (A2pm->A2pm) (middle of chain) → D-Alanyl-D-alanine + Two disacharide linked murein units, tripeptide crosslinked tripeptide (A2pm->A2pm) (middle of chain)  (periplasm)

7. Murein D,D-carboxypeptidase (murein5p5p) (periplasm) (MDDCP3pp), EC 3.4.16.4
   H2O + Two linked disacharide pentapeptide murein units (uncrosslinked, middle of chain) → D-Alanine + Two linked disacharide pentapeptide and tetrapeptide murein units (uncrosslinked, middle of chain)  (periplasm)
   Genes: WP_089222405.1 or WP_089222544.1 or WP_089224779.1 or WP_089228411.1

8. Murein D,D-carboxypeptidase (murein5p4p) (periplasm) (MDDCP4pp), EC 3.4.16.4
   H2O + Two linked disacharide pentapeptide and tetrapeptide murein units (uncrosslinked, middle of chain) → D-Alanine + Two linked disacharide tetrapeptide murein units (uncrosslinked, middle of chain)  (periplasm)
   Genes: WP_089222405.1 or WP_089222544.1 or WP_089224779.1 or WP_089228411.1

9. Murein polymerizing transglycosylase 2 (three linked units) (MPTG2)
   Undecaprenyl-diphospho-N-acetylmuramoyl-(N-acetylglucosamine)-L-ala-D-glu-meso-2,6-diaminopimeloyl-D-ala-D-ala [cytosol] + Two linked disacharide pentapeptide murein units (uncrosslinked, middle of chain) [periplasm] → H+ [cytosol] + Undecaprenyl diphosphate [cytosol] + Three linked disacharide pentapeptide murein units (uncrosslinked, middle of chain) [periplasm]

10. Murein crosslinking transpeptidase 1A:(A2pm->D-ala) (periplasm) (MCTP2App)
   Three linked disacharide pentapeptide murein units (uncrosslinked, middle of chain) → 2 D-Alanine + Three disacharide linked murein units (pentapeptide crosslinked tetrapeptide (A2pm->D-ala) tetrapeptide corsslinked tetrapeptide (A2pm->D-ala)) (middle of chain)  (periplasm)
   Genes: WP_089226922.1

11. Murein D,D-carboxypeptidase (murein5px4px4p) (periplasm) (MDDCP2pp), EC 3.4.16.4
   H2O + Three disacharide linked murein units (pentapeptide crosslinked tetrapeptide (A2pm->D-ala) tetrapeptide corsslinked tetrapeptide (A2pm->D-ala)) (middle of chain) → D-Alanine + Three disacharide linked murein units (tetrapeptide crosslinked tetrapeptide (A2pm->D-ala) & tetrapeptide corsslinked tetrapeptide (A2pm->D-ala)) (middle of chain)  (periplasm)
   Genes: WP_089222405.1 or WP_089222544.1 or WP_089224779.1 or WP_089228411.1

Genes: WP_089226922.1, WP_089222405.1, WP_089222544.1, WP_089224779.1, WP_089228411.1, WP_089221909.1, WP_089225288.1